Glyoxylate and dicarboxylate metabolism in Aliivibrio fischeri MJ11
Subsystem of AGORA2 Aliivibrio fischeri MJ11, a genome-scale metabolic model of Aliivibrio fischeri MJ11, version 2.01. It holds 6 reactions and 5 genes.

- Formate + NAD+ → CO2 + NADH in the cytosol. Formate Dehydrogenase (EC 1.2.1.2), encoded by Aliivibrio_fischeri_MJ11__.RAST.CDS.1405.
- CoA + H+ + L-malate ⇌ Acetyl-CoA + glyoxylate + H2O in the cytosol. Glyoxylate synthase, reversible (EC 2.3.3.9), encoded by Aliivibrio_fischeri_MJ11__.RAST.CDS.2045.
- glyoxylate + H2O + NAD+ → 2 H+ + NADH + oxalate(2-) in the cytosol. Glyoxylate Oxidase, encoded by Aliivibrio_fischeri_MJ11__.RAST.CDS.1741.
- 2-phosphonatoglycolate(3-) + H2O → glycolate + phosphate in the cytosol. Phosphoglycolate Phosphatase (EC 3.1.3.18), encoded by Aliivibrio_fischeri_MJ11__.RAST.CDS.2327.
- 2-Hydroxy-3-oxopropanoate + H+ + NADH → D-glycerate + NAD+ in the cytosol. tartronate semialdehyde reductase irreversible, encoded by Aliivibrio_fischeri_MJ11__.RAST.CDS.2813.
- 2-Hydroxy-3-oxopropanoate + H+ + NADPH ⇌ D-glycerate + NADP+ in the cytosol. tartronate semialdehyde reductase, NADP (EC 1.1.1.60), encoded by Aliivibrio_fischeri_MJ11__.RAST.CDS.2813.